DTTP biosynthesis in Dolosigranulum pigrum ATCC 51524

Class: Pyrimidine metabolism. Proteins placed by automatic annotation (unreviewed entries).

Member: thymidylate synthase (EC 2.1.1.45). Genes: thyA (HMPREF9703_01157, H3NF26)
  dUMP + (6R)-5,10-methylene-5,6,7,8-tetrahydrofolate = 7,8-dihydrofolate + dTMP [RHEA:12104]
